(R)-pantothenate biosynthesis in Billgrantia montanilacus

Class: Cofactor biosynthesis. Proteins placed by automatic annotation (unreviewed entries).

Sub-pathway: (R)-pantoate from 3-methyl-2-oxobutanoate
Step 1 of 2: 3-methyl-2-oxobutanoate hydroxymethyltransferase (EC 2.1.2.11). Genes: panB (DU505_05455, A0A368U2S4)
  (6R)-5,10-methylene-5,6,7,8-tetrahydrofolate + 3-methyl-2-oxobutanoate + H2O = 2-dehydropantoate + (6S)-5,6,7,8-tetrahydrofolate [RHEA:11824]
Step 2 of 2: 2-dehydropantoate 2-reductase (EC 1.1.1.169). Genes: DU505_17650 (A0A368TRG3), DU505_05190 (A0A368U2D7)
  (R)-pantoate + NADP(+) = 2-dehydropantoate + NADPH + H(+) [RHEA:16233]

Sub-pathway: beta-alanine from L-aspartate
Step 1 of 1: aspartate 1-decarboxylase (EC 4.1.1.11). Genes: panD (DU505_05465, A0A368U056)
  L-aspartate + H(+) = beta-alanine + CO2 [RHEA:19497]

Sub-pathway: (R)-pantothenate from (R)-pantoate and beta-alanine
Step 1 of 1: pantoate--beta-alanine ligase (AMP-forming) (EC 6.3.2.1). Genes: panC (DU505_05460, A0A368U5S6)
  (R)-pantoate + beta-alanine + ATP = (R)-pantothenate + AMP + diphosphate + H(+) [RHEA:10912]
